MapMan bin: Lipid metabolism > fatty acid biosynthesis
Species: Brassica oleracea
Database: MapMan bin assignment (PLAZA 5.0)
Identifier: 5.1
Parent bin: Lipid metabolism
Child terms with annotated genes: Lipid metabolism > fatty acid biosynthesis > citrate shuttle (25); Lipid metabolism > fatty acid biosynthesis > acetyl-CoA generation (19); Lipid metabolism > fatty acid biosynthesis > acetyl-CoA carboxylation (16); Lipid metabolism > fatty acid biosynthesis > plastidial fatty acid synthase (ptFAS) system (35); Lipid metabolism > fatty acid biosynthesis > mitochondrial fatty acid synthase (mtFAS) system (17); Lipid metabolism > fatty acid biosynthesis > endoplasmic reticulum-localized fatty acid elongase (FAE) system (52); Lipid metabolism > fatty acid biosynthesis > fatty acid desaturation (59)

Lipid metabolism > fatty acid biosynthesis > citrate shuttle (25):
- BolC2t07008H
- BolC5t29041H
- BolC7t44520H
- BolC9t57679H
- BolC9t53444H
- BolC2t11802H
- BolC7t45680H
- BolC2t06978H
- BolC3t13613H
- BolC9t56214H
- BolC9t55474H
- BolC3t13587H
- BolC2t07013H
- BolC8t46913H
- BolC1t01605H
- BolC9t55042H
- BolC3t13100H
- BolC2t06480H
- BolC8t48910H
- BolC9t58509H
- BolC6t38351H
- BolC7t40583H
- BolC7t44735H
- BolC9t56209H
- BolC1t01604H

Lipid metabolism > fatty acid biosynthesis > acetyl-CoA generation (19):
BolC1t02616H BolC1t04072H BolC2t08046H BolC3t15931H BolC3t17130H BolC3t17555H BolC3t18504H BolC3t19895H BolC4t26673H BolC5t28867H BolC5t31617H BolC5t32591H BolC6t36283H BolC7t44020H BolC7t45294H BolC8t52861H BolC9t56058H BolC9t56193H BolC9t57142H

Lipid metabolism > fatty acid biosynthesis > acetyl-CoA carboxylation (16):
- BolC1t04826H
- BolC2t06750H
- BolC3t13316H
- BolC3t13393H
- BolC3t14866H
- BolC4t22569H
- BolC5t29587H
- BolC5t33823H
- BolC6t35373H
- BolC8t47818H
- BolC8t50763H
- BolC8t52441H
- BolC9t59005H
- BolSC35t60644H
- BolSC35t60752H
- BolSC47t61099H

Lipid metabolism > fatty acid biosynthesis > plastidial fatty acid synthase (ptFAS) system (35):
BolC5t29421H, BolC6t38418H, BolC8t51657H, BolC1t05713H, BolC7t41367H, BolC7t41561H, BolC9t54465H, BolC3t17589H, BolC3t16417H, BolC1t01977H, BolC4t26719H, BolC2t06394H, BolC9t55367H, BolC6t39808H, BolC4t25852H, BolC2t09255H, BolC6t36467H, BolC8t52524H, BolC4t26718H, BolC6t39934H, BolC9t53486H, BolC8t48597H, BolC7t43500H, BolC9t55714H, BolC2t10767H,
BolC7t45885H, BolC5t31308H, BolC9t54852H, BolC3t17731H, BolC4t25753H, BolC3t13024H, BolC3t17842H, BolC3t19643H, BolC8t48834H, BolC7t42312H

Lipid metabolism > fatty acid biosynthesis > mitochondrial fatty acid synthase (mtFAS) system (17):
BolC1t03315H, BolC1t04779H, BolC2t08269H, BolC2t10975H, BolC3t13754H, BolC3t14364H, BolC3t15310H, BolC3t17774H, BolC4t22188H, BolC4t23568H, BolC4t25947H, BolC4t27422H, BolC5t33782H, BolC5t33871H, BolC5t34331H, BolC6t38990H, BolC9t58170H

Lipid metabolism > fatty acid biosynthesis > endoplasmic reticulum-localized fatty acid elongase (FAE) system (52):
BolC3t20858H, BolC4t27133H, BolC1t00440H, BolC3t20859H, BolC6t37460H, BolC7t43159H, BolC1t05612H, BolC5t29022H, BolC6t39937H, BolC4t23764H, BolC5t28864H, BolC5t29348H, BolC8t52863H, BolC2t06154H, BolC3t16497H, BolC5t31301H, BolC8t50671H, BolC2t08932H, BolC7t41824H, BolC1t05619H, BolC8t51403H, BolC6t38860H, BolC7t46482H, BolC7t46623H, BolC2t08471H,
BolC7t46475H, BolC3t13038H, BolC1t05618H, BolC5t31234H, BolC7t41281H, BolC6t38696H, BolC4t25787H, BolC1t05615H, BolC3t17970H, BolC9t54183H, BolC6t39199H, BolC2t10464H, BolC7t41156H, BolC9t59968H, BolC7t42322H, BolC1t01909H, BolC2t11773H, BolC5t34735H, BolC1t05614H, BolC8t51820H, BolC7t45200H, BolC4t21776H, BolC4t27304H, BolC3t17971H, BolC9t59934H,
BolC5t30490H, BolC8t47135H

Lipid metabolism > fatty acid biosynthesis > fatty acid desaturation (59):
BolC3t14172H, BolC8t52669H, BolC1t02250H, BolC3t14515H, BolC4t23428H, BolC8t48689H, BolC9t54978H, BolC8t47031H, BolC4t27603H, BolC5t33798H, BolC3t14457H, BolC7t44461H, BolC3t21150H, BolC9t53422H, BolC1t05264H, BolC5t31195H, BolC9t58779H, BolC3t16288H, BolC4t22099H, BolC5t33800H, BolC3t16734H, BolC8t47045H, BolC1t00789H, BolC5t29236H, BolC3t17069H,
BolC1t05890H, BolC5t29210H, BolC2t07952H, BolC5t35079H, BolC3t17068H, BolC7t46007H, BolC4t23248H, BolC9t58918H, BolC8t47049H, BolC4t28718H, BolC1t05331H, BolC5t29211H, BolC5t34357H, BolC1t04811H, BolC4t23607H, BolC3t14343H, BolC8t52667H, BolC4t27705H, BolC3t13476H, BolC8t47050H, BolC4t21783H, BolC8t52670H, BolC2t06841H, BolC9t57231H, BolC4t27401H,
BolC9t58916H, BolC8t48692H, BolC2t06206H, BolC3t17072H, BolC5t34237H, BolC8t48691H, BolC5t29238H, BolC8t47044H, BolC3t15263H
